Peptidoglycan biosynthesis in Lentibacillus amyloliquefaciens

Class: Cell wall biogenesis. Proteins placed by automatic annotation (unreviewed entries).

Member: D-alanine--D-alanine ligase (EC 6.3.2.4). Genes: ddl (AOX59_11890, A0A0U4EF91)
  2 D-alanine + ATP = D-alanyl-D-alanine + ADP + phosphate + H(+) [RHEA:11224]
Member: UDP-N-acetylmuramate dehydrogenase (EC 1.3.1.98). Genes: murB (AOX59_11725, A0A0U4EF65)
  UDP-N-acetyl-alpha-D-muramate + NADP(+) = UDP-N-acetyl-3-O-(1-carboxyvinyl)-alpha-D-glucosamine + NADPH + H(+) [RHEA:12248]
Member: glutamate racemase (EC 5.1.1.3). Genes: murI (AOX59_06200, A0A0U4ECE3)
  L-glutamate = D-glutamate [RHEA:12813]
Member: UDP-N-acetylmuramoyl-L-alanine--D-glutamate ligase (EC 6.3.2.9). Genes: murD (AOX59_01485, A0A0U4G425)
  UDP-N-acetyl-alpha-D-muramoyl-L-alanine + D-glutamate + ATP = UDP-N-acetyl-alpha-D-muramoyl-L-alanyl-D-glutamate + ADP + phosphate + H(+) [RHEA:16429]
Member: UDP-N-acetylglucosamine 1-carboxyvinyltransferase (EC 2.5.1.7). Genes: murA (AOX59_15750, A0A0U3NTI0), murA (AOX59_15600, A0A0U3WIZ6)
  phosphoenolpyruvate + UDP-N-acetyl-alpha-D-glucosamine = UDP-N-acetyl-3-O-(1-carboxyvinyl)-alpha-D-glucosamine + phosphate [RHEA:18681]
Member: UDP-N-acetylmuramate--L-alanine ligase (EC 6.3.2.8). Genes: murC (AOX59_07030, A0A0U3W5G8)
  UDP-N-acetyl-alpha-D-muramate + L-alanine + ATP = UDP-N-acetyl-alpha-D-muramoyl-L-alanine + ADP + phosphate + H(+) [RHEA:23372]
Member: UDP-N-acetylmuramoyl-L-alanyl-D-glutamate--2,6-diaminopimelate ligase (EC 6.3.2.13). Genes: murE (AOX59_01470, A0A0U4DPX3)
  UDP-N-acetyl-alpha-D-muramoyl-L-alanyl-D-glutamate + meso-2,6-diaminopimelate + ATP = UDP-N-acetyl-alpha-D-muramoyl-L-alanyl-gamma-D-glutamyl-meso-2,6-diaminopimelate + ADP + phosphate + H(+) [RHEA:23676]
Member: UDP-N-acetylmuramoyl-tripeptide--D-alanyl-D-alanine ligase (EC 6.3.2.10). Genes: murF (AOX59_01475, A0A0U4EA41)
  D-alanyl-D-alanine + UDP-N-acetyl-alpha-D-muramoyl-L-alanyl-gamma-D-glutamyl-meso-2,6-diaminopimelate + ATP = UDP-N-acetyl-alpha-D-muramoyl-L-alanyl-gamma-D-glutamyl-meso-2,6-diaminopimeloyl-D-alanyl-D-alanine + ADP + phosphate + H(+) [RHEA:28374]
Member: phospho-N-acetylmuramoyl-pentapeptide-transferase (EC 2.7.8.13). Genes: mraY (AOX59_01480, A0A0U4DYN2)
  UDP-N-acetyl-alpha-D-muramoyl-L-alanyl-gamma-D-glutamyl-meso-2,6-diaminopimeloyl-D-alanyl-D-alanine + di-trans,octa-cis-undecaprenyl phosphate = di-trans,octa-cis-undecaprenyl diphospho-N-acetyl-alpha-D-muramoyl-L-alanyl-D-glutamyl-meso-2,6-diaminopimeloyl-D-alanyl-D-alanine + UMP [RHEA:28386]
Member: undecaprenyldiphospho-muramoylpentapeptide beta-N-acetylglucosaminyltransferase (EC 2.4.1.227). Genes: murG (AOX59_09025, A0A0U3NPV3)
  di-trans,octa-cis-undecaprenyl diphospho-N-acetyl-alpha-D-muramoyl-L-alanyl-D-glutamyl-meso-2,6-diaminopimeloyl-D-alanyl-D-alanine + UDP-N-acetyl-alpha-D-glucosamine = di-trans,octa-cis-undecaprenyl diphospho-[N-acetyl-alpha-D-glucosaminyl-(1->4)]-N-acetyl-alpha-D-muramoyl-L-alanyl-D-glutamyl-meso-2,6-diaminopimeloyl-D-alanyl-D-alanine + UDP + H(+) [RHEA:31227]
Other members. Genes: AOX59_05425 (A0A0U3W4I4), AOX59_01465 (A0A0U4EVJ8), AOX59_01460 (A0A0U4F1C3), AOX59_13675 (A0A0U4FP53)
